Organism: Pantoea cypripedii. Proteins placed by automatic annotation (unreviewed entries).

Sub-pathway: IMP from hypoxanthine
Step 1 of 1: hypoxanthine phosphoribosyltransferase (EC 2.4.2.8). Genes: HA50_03690 (A0A1X1ERQ8)
  IMP + diphosphate = hypoxanthine + 5-phospho-alpha-D-ribose 1-diphosphate [RHEA:17973]
  GMP + diphosphate = guanine + 5-phospho-alpha-D-ribose 1-diphosphate [RHEA:25424]

Sub-pathway: IMP from inosine
Step 1 of 1: inosine kinase (EC 2.7.1.73). Genes: gsk (HA50_04925, A0A1X1ERU7)
  guanosine + ATP = GMP + ADP + H(+) [RHEA:27710]
  inosine + ATP = IMP + ADP + H(+) [RHEA:21140]

Pathway: IMP biosynthesis via salvage pathway (purine metabolism) in Pantoea cypripedii.
